Zfp382
Organism: Rattus norvegicus (translated from human by orthology)
Evidence: text mining, prediction, high-throughput screens or automatic expansion of pathway diagrams; not curated as such by hand
Identifier: A0A0G2JSS4

Text-mined or predicted regulation:
1. E2f4 regulates transcription of Zfp382 [HTRIdb, PAZAR, DoRothEA confidence D; PMID 17531812]
2. Transcription factors without a cited paper, each regulates transcription of Zfp382: Ets1 [PAZAR, DoRothEA confidence D]; Mbd2, Nrif1 [ReMap, DoRothEA confidence D]